MapMan bin: Lipid metabolism > glycerolipid biosynthesis > phosphatidylethanolamine
Species: Elaeis guineensis
Database: MapMan bin assignment (PLAZA 5.0)
Identifier: 5.2.4
Parent bin: Lipid metabolism > glycerolipid biosynthesis
Child terms with annotated genes: Lipid metabolism > glycerolipid biosynthesis > phosphatidylethanolamine > CDP-ethanolamine pathway (7); Lipid metabolism > glycerolipid biosynthesis > phosphatidylethanolamine > extramitochondrial phosphatidylserine decarboxylation pathway (1); Lipid metabolism > glycerolipid biosynthesis > phosphatidylethanolamine > mitochondrial phosphatidylserine decarboxylation pathway (8); Lipid metabolism > glycerolipid biosynthesis > phosphatidylethanolamine > lyso-phosphatidylethanolamine acyltransferase (LPEAT) (3)

Lipid metabolism > glycerolipid biosynthesis > phosphatidylethanolamine > CDP-ethanolamine pathway (7):
p5.00_sc00003_p0364 p5.00_sc00005_p0281 p5.00_sc00013_p0221 p5.00_sc00014_p0140 p5.00_sc00015_p0084 p5.00_sc00020_p0129 p5.00_sc00064_p0069

Lipid metabolism > glycerolipid biosynthesis > phosphatidylethanolamine > extramitochondrial phosphatidylserine decarboxylation pathway (1):
p5.00_sc00045_p0084

Lipid metabolism > glycerolipid biosynthesis > phosphatidylethanolamine > mitochondrial phosphatidylserine decarboxylation pathway (8):
p5.00_sc00189_p0021, p5.00_sc00324_p0009, p5.00_sc00192_p0025, p5.00_sc00324_p0008, p5.00_sc00023_p0075, p5.00_sc00291_p0013, p5.00_sc00055_p0013, p5.00_sc00028_p0039

Lipid metabolism > glycerolipid biosynthesis > phosphatidylethanolamine > lyso-phosphatidylethanolamine acyltransferase (LPEAT) (3):
- p5.00_sc00444_p0004
- p5.00_sc00269_p0014
- p5.00_sc00070_p0025
